Protein homeostasis > ubiquitin-proteasome system > ubiquitin-fold protein conjugation > ubiquitin conjugation (ubiquitylation) > ubiquitin-ligase E3 activities > HECT-type E3 ligase activities > monomeric E3 ubiquitin ligase (HECT)
Arabidopsis thaliana, MapMan bin assignment (MapMan store resource 532)

Identifier: 19.2.2.1.4.1.1
Parent bin: Protein homeostasis > ubiquitin-proteasome system > ubiquitin-fold protein conjugation > ubiquitin conjugation (ubiquitylation) > ubiquitin-ligase E3 activities > HECT-type E3 ligase activities

Genes assigned to this bin (7):
KAK, UPL1, UPL2, UPL4, UPL5, UPL6, UPL7
